Membrane Metabolism in Pelosinus fermentans JBW45
Subsystem of EMBL GEMs Pelosinus fermentans JBW45, a genome-scale metabolic model of Pelosinus fermentans JBW45. It holds 12 reactions and 7 genes.
The model file names no subsystems; reactions are grouped by the subsystem or pathway that their identifiers have in BiGG, VMH, KEGG or MetaCyc, so a group may be only a fragment of its pathway.

1. FASm220
   3 H+ + (S)-Methylmalonyl-CoA + 2 NADPH + Arachidic acid → CO2 + CoA + H2O + 2 NADP+ + Methyl behenic acid  (cytosol)
   Genes: WP_052697319.1

2. FASm240
   3 H+ + (S)-Methylmalonyl-CoA + 2 NADPH + Methyl behenic acid → CO2 + CoA + H2O + 2 NADP+ + Dimethyl lignoceric acid  (cytosol)
   Genes: WP_052697319.1

3. FASm260
   3 H+ + (S)-Methylmalonyl-CoA + 2 NADPH + Dimethyl lignoceric acid → CO2 + CoA + H2O + 2 NADP+ + Tri-methyl hexacosanoate  (cytosol)
   Genes: WP_052697319.1

4. FASm280
   3 H+ + (S)-Methylmalonyl-CoA + 2 NADPH + Tri-methyl hexacosanoate → CO2 + CoA + H2O + 2 NADP+ + Tetra-methyl octacosanoate  (cytosol)
   Genes: WP_052697319.1

5. PDIMAS
   2 H+ + 2 Tetra-methyl octacosanoate + Phthiocerol A → 2 H2O + Phthiocerol dimycocerosate A (Mtb)  (cytosol)
   Genes: WP_036682009.1

6. ARACHTA
   Acyl carrier protein + Arachidyl coenzyme A ⇌ CoA + Eicosanoyl-ACP (n-C20:0)  (cytosol)

7. PREPTHS
   14 H+ + 2 Malonyl-CoA + 2 (S)-Methylmalonyl-CoA + 10 NADPH + Eicosanoyl-ACP (n-C20:0) → 2 CO2 + 4 CoA + 5 H2O + 10 NADP+ + Phthiocerol precursor bound ACP  (cytosol)
   Genes: WP_007961334.1 and WP_036680624.1 and WP_052697319.1 and WP_082076191.1

8. PREPHACPH
   H2O + Phthiocerol precursor bound ACP → Acyl carrier protein + H+ + Phthiocerol precursor  (cytosol)
   Genes: WP_007954881.1

9. PREPTTA
   Acyl carrier protein + Phthiocerol precursor bound coenzyme A ⇌ CoA + Phthiocerol precursor bound ACP  (cytosol)

10. FACOALPREPH
   ATP + CoA + Phthiocerol precursor → AMP + Diphosphate + Phthiocerol precursor bound coenzyme A  (cytosol)
   Genes: WP_007954883.1

11. PHTHDLS
   H+ + Phthiocerol precursor → CO2 + Phthiodolone  (cytosol)

12. PHTHS
   S-Adenosyl-L-methionine + NADPH + Phthiodolone → S-Adenosyl-L-homocysteine + NADP+ + Phthiocerol A  (cytosol)

Genes: WP_007954883.1, WP_052697319.1, WP_036682009.1, WP_007954881.1, WP_007961334.1, WP_036680624.1, WP_082076191.1